One subsystem of EMBL GEMs Acidovorax soli DSM 25157, a genome-scale metabolic model of Acidovorax soli DSM 25157: 6 reactions and 6 genes.
The model file names no subsystems; reactions are grouped by the subsystem or pathway that their identifiers have in BiGG, VMH, KEGG or MetaCyc, so a group may be only a fragment of its pathway.

1. 4 hydroxyphenylacetate 3 monooxygenase FADH2, EC 1.14.14.9
   FADH2 + O2 + 4-Hydroxyphenylacetate => FAD + H2O + 3-4-Dihydroxyphenylacetate  (cytosol)
   Genes: thiD

2. 3 4 dihydroxyphenylacetate 2 3 dioxygenase, EC 1.13.11.15
   O2 + 3-4-Dihydroxyphenylacetate => H+ + 2-Hydroxy-5-carboxymethylmuconate-Semialdehyde  (cytosol)

3. 5 carboxymethyl 2 hydroxymuconate delta isomerase, EC 5.3.3.10
   5-Carboxymethyl-2-hydroxymuconate => 5-Carboxy-2-oxohept-3-enedioate  (cytosol)
   Genes: BLW02_RS02400

4. 5 carboxy 2 oxohept 3 enedioate decarboxylation
   H+ + 5-Carboxy-2-oxohept-3-enedioate => CO2 + 2-Hydroxyhepta-2-4-dienedioate  (cytosol)
   Genes: BLW02_RS17605 or BLW02_RS09940 or BLW02_RS10740

5. 2hh24dd hydratase
   H2O + 2-Hydroxyhepta-2-4-dienedioate => 4-Hydroxy-2-ketopimelate  (cytosol)

6. 4h2kpi Lyase, EC 4.1.2.52
   4-Hydroxy-2-ketopimelate => Pyruvate + Succinic semialdehyde  (cytosol)
   Genes: BLW02_RS11715

Subsystem: 4 hydroxyphenylacetate catabolism